Lysine degradation in Dictyostelium purpureum
Subsystem of Path2Models BMID000000142276, a genome-scale metabolic model of Dictyostelium purpureum. It holds 18 reactions and 19 genes.
The model assigns no subsystems; reactions are grouped by the KEGG pathway of their KEGG reaction, so a group may be only a fragment of its pathway. Arrows are two-way because the pipeline did not curate directions.

1. (S)-3-Hydroxybutanoyl-CoA hydro-lyase (MNXR1863_i), EC 4.2.1.-, 4.2.1.116, 4.2.1.17, 4.2.1.55
   H2O + crotonoyl-CoA(4-) <=> (S)-3-hydroxybutanoyl-CoA(4-)  (intracellular)
   Genes: DICPUDRAFT_54444

2. (S)-3-Hydroxybutanoyl-CoA:NAD+ oxidoreductase (MNXR2899_i), EC 1.1.1.157, 1.1.1.211, 1.1.1.35
   H(+) + NADH(2-) + acetoacetyl-CoA(4-) <=> (S)-3-hydroxybutanoyl-CoA(4-) + NAD(+)  (intracellular)
   Genes: DICPUDRAFT_81401

3. N6-(L-1,3-Dicarboxypropyl)-L-lysine:NAD+ oxidoreductase (MNXR32776_i), EC 1.5.1.9
   H2O + L-saccharopine + NAD(+) <=> H(+) + NADH(2-) + allysine zwitterion + L-glutamate  (intracellular)
   Genes: DICPUDRAFT_51448 or DICPUDRAFT_86861

4. N6-(L-1,3-Dicarboxypropyl)-L-lysine:NADP+ oxidoreductase (MNXR32358_i), EC 1.5.1.10, 1.5.1.9
   H2O + L-saccharopine + NADP(+) <=> H(+) + allysine zwitterion + NADPH + L-glutamate  (intracellular)
   Genes: DICPUDRAFT_86861 or DICPUDRAFT_51448

5. L-2-Aminoadipate-6-semialdehyde:NAD+ 6-oxidoreductase (MNXR321_i), EC 1.2.1.-, 1.2.1.31
   H2O + allysine zwitterion + NAD(+) <=> 2 H(+) + NADH(2-) + L-2-aminoadipate  (intracellular)
   Genes: DICPUDRAFT_151785

6. L-2-aminoadipate:2-oxoglutarate aminotransferase (MNXR30562_i), EC 2.6.1.39
   2-oxoglutarate + L-2-aminoadipate <=> 2-oxoadipate(2-) + L-glutamate  (intracellular)
   Genes: DICPUDRAFT_37021

7. 2-Oxoadipate:lipoamde 2-oxidoreductase(decarboxylating and acceptor-succinylating) (MNXR48472_i), EC 1.2.4.2
   2 H(+) + 2-oxoadipate(2-) + Enzyme N6-(lipoyl)lysine <=> CO(2) + [Dihydrolipoyllysine-residue succinyltransferase] S-glutaryldihydrolipoyllysine  (intracellular)
   Genes: DICPUDRAFT_56740

8. Glutaryl-CoA:dihydrolipoamide S-succinyltransferase (MNXR15077_i), EC 2.3.1.61
   dihydrolipoylprotein + glutaryl-CoA(5-) <=> CoA + [Dihydrolipoyllysine-residue succinyltransferase] S-glutaryldihydrolipoyllysine  (intracellular)
   Genes: DICPUDRAFT_46241

9. Glutaryl-CoA:(acceptor) 2,3-oxidoreductase (decarboxylating) (MNXR58248_i), EC 1.3.8.6, 1.3.99.7
   CO(2) + crotonoyl-CoA(4-) + a reduced electron-transfer flavoprotein <=> Electron-transferring flavoprotein + glutaryl-CoA(5-)  (intracellular)
   Genes: DICPUDRAFT_97570

10. L-2-Aminoadipate-6-semialdehyde:NADP+ 6-oxidoreductase (MNXR5503_i), EC 1.2.1.31
   H2O + allysine zwitterion + NADP(+) <=> 2 H(+) + L-2-aminoadipate + NADPH  (intracellular)
   Genes: DICPUDRAFT_151785

11. 4-Trimethylammoniobutanal:NAD+ 1-oxidoreductase (MNXR6959_i), EC 1.2.1.3, 1.2.1.47
   H2O + NAD(+) + 4-trimethylammoniobutanal <=> 2 H(+) + NADH(2-) + 4-(trimethylammonio)butanoate  (intracellular)
   Genes: DICPUDRAFT_151785

12. Butanoyl-CoA:(acceptor) 2,3-oxidoreductase (MNXR410_i), EC 1.3.1.44, 1.3.8.1, 1.3.99.2
   H(+) + NADH(2-) + crotonoyl-CoA(4-) <=> butanoyl-CoA + NAD(+)  (intracellular)
   Genes: DICPUDRAFT_158324 or DICPUDRAFT_158763 or DICPUDRAFT_33780 or DICPUDRAFT_44750 or DICPUDRAFT_97730

13. N6-(L-1,3-Dicarboxypropyl)-L-lysine:NAD+ oxidoreductase (L-lysine-forming) (MNXR4761_i), EC 1.5.1.7
   H2O + L-saccharopine + NAD(+) <=> H(+) + NADH(2-) + 2-oxoglutarate + L-lysinium(1+)  (intracellular)
   Genes: DICPUDRAFT_51448

14. N6-(L-1,3-Dicarboxypropyl)-L-lysine:NADP+ oxidoreductase (L-lysine-forming) (MNXR4762_i), EC 1.5.1.7, 1.5.1.8
   H2O + L-saccharopine + NADP(+) <=> H(+) + 2-oxoglutarate + NADPH + L-lysinium(1+)  (intracellular)
   Genes: DICPUDRAFT_51448

15. Acetyl-CoA:acetyl-CoA C-acetyltransferase (MNXR341_i), EC 2.3.1.16, 2.3.1.9
   CoA + acetoacetyl-CoA(4-) <=> 2 acetyl-CoA(4-)  (intracellular)
   Genes: DICPUDRAFT_41631

16. S-adenosyl-L-methionine:cytochrome-c-L-lysine N6-methyltransferase (MNXR3350_i), EC 2.1.1.43, 2.1.1.59, 2.1.1.60
   S-adenosyl-L-homocysteine + Protein N6,N6,N6-trimethyl-L-lysine <=> S-adenosyl-L-methionine + protein N6,N6-dimethyl-L-lysine  (intracellular)
   Genes: DICPUDRAFT_150684 or DICPUDRAFT_154738 or DICPUDRAFT_27300 or DICPUDRAFT_55529

17. S-adenosyl-L-methionine:cytochrome-c-L-lysine N6-methyltransferase (MNXR59727_i), EC 2.1.1.43, 2.1.1.59, 2.1.1.60
   S-adenosyl-L-homocysteine + protein N6,N6-dimethyl-L-lysine <=> S-adenosyl-L-methionine + Protein N6-methyl-L-lysine  (intracellular)
   Genes: DICPUDRAFT_150684 or DICPUDRAFT_154738 or DICPUDRAFT_27300 or DICPUDRAFT_55529

18. R03875 (MNXR59554_i), EC 2.1.1.43, 2.1.1.59, 2.1.1.60
   H(+) + S-adenosyl-L-homocysteine + Protein N6-methyl-L-lysine <=> S-adenosyl-L-methionine + Protein lysine  (intracellular)
   Genes: DICPUDRAFT_150684 or DICPUDRAFT_154738 or DICPUDRAFT_27300 or DICPUDRAFT_55529